Organism: Zea mays
Source: MapMan bin assignment (MapMan store resource 537)

Reader (18):
LOC100191952, LOC100192484, LOC100193454, LOC100193484, LOC100281658, LOC100285206, LOC100381631, LOC100382589, LOC100382673, LOC100383052, LOC100383150, LOC100383436, LOC100383598, LOC100502368, LOC103651353, LOC109942023, Zm00001d002008, Zm00001d047072

MapMan bin: RNA processing > RNA modification > mRNA methylation > N6-methyladenosine methylation reading
Identifier: 16.2.5.2
Parent bin: RNA processing > RNA modification > mRNA methylation
Child terms with annotated genes: RNA processing > RNA modification > mRNA methylation > N6-methyladenosine methylation reading > methylation reader (ECT) (18)
